MapMan bin: Phytohormone action > brassinosteroid > perception and signal transduction > receptor complex
Species: Carpinus fangiana
Database: MapMan bin assignment (PLAZA 5.0)
Identifier: 11.3.2.1
Parent bin: Phytohormone action > brassinosteroid > perception and signal transduction
Child terms with annotated genes: Phytohormone action > brassinosteroid > perception and signal transduction > receptor complex > receptor protein kinase (BRI/BRL) (3); Phytohormone action > brassinosteroid > perception and signal transduction > receptor complex > co-receptor protein kinase (BAK/SERK) (1); Phytohormone action > brassinosteroid > perception and signal transduction > receptor complex > receptor kinase inhibitor (BKI) (1); Phytohormone action > brassinosteroid > perception and signal transduction > receptor complex > signalling protein kinase (BSK) (1)

Phytohormone action > brassinosteroid > perception and signal transduction > receptor complex > receptor protein kinase (BRI/BRL) (3):
- Cfa002779
- Cfa015080
- Cfa016969

Phytohormone action > brassinosteroid > perception and signal transduction > receptor complex > co-receptor protein kinase (BAK/SERK) (1):
Cfa005583

Phytohormone action > brassinosteroid > perception and signal transduction > receptor complex > receptor kinase inhibitor (BKI) (1):
- Cfa018531

Phytohormone action > brassinosteroid > perception and signal transduction > receptor complex > signalling protein kinase (BSK) (1):
- Cfa011002
